Organism: Mesorhizobium sanjuanii. Proteins placed by automatic annotation (unreviewed entries).

Sub-pathway: FMN from riboflavin (ATP route)
Step 1 of 1: riboflavin kinase (EC 2.7.1.26); FAD synthase (EC 2.7.7.2). Genes: CN311_23855 (A0A2A6F9J4)
  riboflavin + ATP = FMN + ADP + H(+) [RHEA:14357]
  FMN + ATP + H(+) = FAD + diphosphate [RHEA:17237]

Pathway: FMN biosynthesis (cofactor biosynthesis) in Mesorhizobium sanjuanii.
